Organism: Saccharum spontaneum
Source: MapMan bin assignment (PLAZA 5.0)

Cysteine-type peptidase activities (138):
Sspon.01G0000100-1A Sspon.01G0000100-1P Sspon.01G0000100-2D Sspon.01G0005420-1A Sspon.01G0005420-2B Sspon.01G0005420-3D Sspon.01G0008020-1A Sspon.01G0013150-1A Sspon.01G0013150-2B Sspon.01G0013150-3D Sspon.01G0019210-1A Sspon.01G0019210-2B Sspon.01G0019210-3D Sspon.01G0027900-1A Sspon.01G0027900-2C Sspon.01G0038700-1B Sspon.01G0038700-1T Sspon.01G0039580-1B Sspon.01G0039580-1P Sspon.01G0039580-2C Sspon.01G0039580-3D Sspon.01G0040940-1B Sspon.01G0040940-1P Sspon.01G0040940-2C Sspon.01G0040940-3D
Sspon.01G0047420-1B Sspon.01G0047420-1P Sspon.01G0047420-2D Sspon.01G0057990-1D Sspon.02G0002690-1A Sspon.02G0011180-1A Sspon.02G0011180-2C Sspon.02G0011280-1A Sspon.02G0011280-2D Sspon.02G0013850-1A Sspon.02G0013850-2B Sspon.02G0013850-3C Sspon.02G0013850-4D Sspon.02G0014460-1A Sspon.02G0014460-2C Sspon.02G0014460-3D Sspon.02G0036590-1B Sspon.02G0036590-2C Sspon.02G0036590-3D Sspon.03G0025730-1P Sspon.03G0025730-2C Sspon.03G0028600-2C Sspon.03G0033200-1B Sspon.03G0033200-2C Sspon.04G0002590-1A
Sspon.04G0002590-1P Sspon.04G0002590-2D Sspon.04G0002600-1A Sspon.04G0007030-1A Sspon.04G0007030-2B Sspon.04G0007030-3C Sspon.04G0007030-4D Sspon.04G0007370-1A Sspon.04G0007370-2D Sspon.04G0012410-1A Sspon.04G0012410-2C Sspon.04G0012410-3D Sspon.04G0016980-1A Sspon.04G0016980-3D Sspon.04G0023040-1B Sspon.04G0023040-2D Sspon.04G0025450-2D Sspon.04G0026080-2D Sspon.04G0030820-1C Sspon.04G0030820-1P Sspon.05G0001300-1A Sspon.05G0001300-1P Sspon.05G0001300-2D Sspon.05G0002290-1A Sspon.05G0002290-2B
Sspon.05G0002290-3C Sspon.05G0002290-4D Sspon.05G0005900-1A Sspon.05G0005900-2B Sspon.05G0005900-3C Sspon.05G0005900-4D Sspon.05G0006430-1A Sspon.05G0006430-2B Sspon.05G0006430-3C Sspon.05G0013230-1A Sspon.05G0013230-2B Sspon.05G0013230-3C Sspon.05G0013230-4D Sspon.05G0014230-1A Sspon.05G0014230-1P Sspon.05G0014230-2C Sspon.05G0014230-3D Sspon.05G0014240-1A Sspon.05G0014240-2C Sspon.05G0014240-3D Sspon.06G0004120-1A Sspon.06G0004120-2C Sspon.06G0004120-3D Sspon.06G0015390-2D Sspon.06G0024980-1B
Sspon.06G0024980-2D Sspon.06G0032220-1C Sspon.07G0000590-1A Sspon.07G0000590-2C Sspon.07G0000590-3D Sspon.07G0000930-3C Sspon.07G0027610-1B Sspon.07G0027610-2C Sspon.07G0027610-3D Sspon.07G0028530-1B Sspon.08G0001390-1A Sspon.08G0001390-2D Sspon.08G0007280-1A Sspon.08G0007280-2B Sspon.08G0007280-3C Sspon.08G0007280-4D Sspon.08G0010070-1A Sspon.08G0010070-1P Sspon.08G0010070-1T Sspon.08G0010070-2B Sspon.08G0010070-2P Sspon.08G0010070-3C Sspon.08G0010070-4D Sspon.08G0010080-1A Sspon.08G0010080-1P
Sspon.08G0010080-2B Sspon.08G0010100-1A Sspon.08G0013220-1A Sspon.08G0013220-1P Sspon.08G0013220-2B Sspon.08G0013220-3C Sspon.08G0013220-4D Sspon.08G0021440-1B Sspon.08G0021440-2C Sspon.08G0022880-1B Sspon.08G0022880-2C Sspon.08G0026820-1C Sspon.08G0027830-1D

Serine-type peptidase activities (445):
Sspon.02G0030910-4D, Sspon.07G0024860-2C, Sspon.05G0016260-3C, Sspon.01G0059410-1D, Sspon.03G0016880-3D, Sspon.02G0012990-1P, Sspon.07G0020500-2B, Sspon.07G0034320-2D, Sspon.07G0020470-2D, Sspon.04G0004420-2B, Sspon.04G0005030-2P, Sspon.01G0015610-4D, Sspon.01G0039500-1B, Sspon.04G0022010-3P, Sspon.05G0015120-1A, Sspon.06G0014640-2B, Sspon.02G0042810-2C, Sspon.05G0016260-1T, Sspon.01G0040310-3D, Sspon.06G0023080-2C, Sspon.07G0022520-2C, Sspon.07G0020790-3C, Sspon.03G0016880-1A, Sspon.06G0014640-3C, Sspon.06G0003790-3P,
Sspon.01G0017360-1A, Sspon.07G0025290-2C, Sspon.07G0003960-2B, Sspon.03G0020380-1A, Sspon.01G0033780-1A, Sspon.05G0036470-1C, Sspon.01G0006590-1A, Sspon.01G0011550-3D, Sspon.03G0016250-1A, Sspon.04G0022010-3D, Sspon.01G0005110-1P, Sspon.02G0012910-2B, Sspon.06G0019040-3C, Sspon.03G0029730-1B, Sspon.05G0028680-1B, Sspon.02G0040050-1B, Sspon.03G0021100-1A, Sspon.03G0014880-2C, Sspon.01G0005110-1A, Sspon.04G0010180-3C, Sspon.02G0051590-1C, Sspon.06G0019040-4D, Sspon.07G0013280-1A, Sspon.02G0023010-2B, Sspon.02G0056510-1D,
Sspon.04G0014190-1A, Sspon.07G0003960-1A, Sspon.06G0005990-2B, Sspon.02G0012990-1A, Sspon.03G0004640-1A, Sspon.04G0002120-3C, Sspon.02G0024030-1A, Sspon.01G0024320-2B, Sspon.04G0033980-1C, Sspon.02G0055170-1D, Sspon.02G0019780-3C, Sspon.04G0001240-1A, Sspon.02G0022990-1A, Sspon.06G0023080-1B, Sspon.02G0013450-4D, Sspon.01G0006590-3C, Sspon.02G0009280-2B, Sspon.01G0028620-1A, Sspon.08G0014050-1A, Sspon.06G0031920-1P, Sspon.04G0015640-3C, Sspon.03G0016900-3D, Sspon.07G0024930-1B, Sspon.06G0005200-1A, Sspon.02G0001930-1A,
Sspon.08G0002230-3C, Sspon.02G0050060-1P, Sspon.08G0002230-4D, Sspon.02G0020370-4D, Sspon.01G0024320-3C, Sspon.04G0007730-2D, Sspon.08G0010970-1P, Sspon.02G0007660-2C, Sspon.01G0011590-1A, Sspon.04G0005030-1P, Sspon.05G0015920-1A, Sspon.01G0008260-3D, Sspon.03G0016520-1A, Sspon.02G0048820-2D, Sspon.01G0034820-1B, Sspon.07G0000320-2C, Sspon.02G0050060-2D, Sspon.02G0012280-2D, Sspon.07G0001800-4D, Sspon.03G0006670-2B, Sspon.06G0005990-4D, Sspon.03G0005630-3C, Sspon.06G0005200-2C, Sspon.05G0016070-1A, Sspon.02G0023010-1P,
Sspon.01G0014520-1A, Sspon.02G0013880-1A, Sspon.01G0037490-1B, Sspon.03G0028810-2D, Sspon.08G0002230-1A, Sspon.01G0014520-3D, Sspon.06G0005200-1P, Sspon.05G0016070-3C, Sspon.04G0001280-1A, Sspon.07G0012450-2C, Sspon.03G0021100-2C, Sspon.07G0025290-1B, Sspon.04G0022010-1B, Sspon.04G0002120-2B, Sspon.01G0011140-1A, Sspon.01G0008260-1P, Sspon.07G0034320-1C, Sspon.04G0010180-1T, Sspon.01G0000960-2C, Sspon.06G0004490-3D, Sspon.04G0011240-2B, Sspon.03G0001710-2D, Sspon.05G0009950-1P, Sspon.05G0009950-4D, Sspon.02G0045320-3D,
Sspon.02G0013020-2D, Sspon.04G0010180-1A, Sspon.01G0015610-1A, Sspon.04G0005030-1A, Sspon.03G0029730-2C, Sspon.03G0005800-2C, Sspon.02G0012920-1P, Sspon.06G0003790-2P, Sspon.01G0006590-1P, Sspon.07G0004980-3C, Sspon.07G0020790-4D, Sspon.04G0001280-1P, Sspon.07G0020790-2B, Sspon.03G0005800-3D, Sspon.02G0023010-1A, Sspon.02G0004330-1A, Sspon.08G0014050-2B, Sspon.05G0016270-1T, Sspon.05G0015330-2C, Sspon.02G0013010-2D, Sspon.04G0002120-1A, Sspon.05G0012430-2B, Sspon.07G0024860-1B, Sspon.04G0001280-2C, Sspon.07G0012450-1A,
Sspon.06G0003790-1A, Sspon.08G0002230-2B, Sspon.07G0020790-1A, Sspon.02G0000240-1A, Sspon.03G0004080-2B, Sspon.01G0009610-1A, Sspon.04G0013480-2B, Sspon.04G0020460-2B, Sspon.01G0021240-1A, Sspon.04G0007730-1A, Sspon.02G0052260-1C, Sspon.04G0023070-1B, Sspon.07G0020530-4D, Sspon.02G0012910-1A, Sspon.03G0029730-3D, Sspon.03G0016250-2C, Sspon.02G0009280-3C, Sspon.04G0020460-3C, Sspon.01G0011550-2C, Sspon.05G0038460-1D, Sspon.04G0001240-2D, Sspon.03G0016900-2B, Sspon.05G0013840-1A, Sspon.08G0028450-1D, Sspon.07G0001800-1A,
Sspon.01G0015590-2C, Sspon.03G0016900-1P, Sspon.04G0011240-3C, Sspon.02G0037300-1B, Sspon.02G0012920-1A, Sspon.01G0039500-2C, Sspon.02G0013450-1A, Sspon.06G0005990-3C, Sspon.02G0051580-1C, Sspon.02G0030910-1A, Sspon.03G0004640-3D, Sspon.08G0014050-3D, Sspon.04G0010180-2T, Sspon.04G0004420-3D, Sspon.02G0050740-1C, Sspon.01G0015500-3D, Sspon.06G0023080-3D, Sspon.04G0022010-2C, Sspon.07G0023440-2D, Sspon.07G0001220-2C, Sspon.02G0019790-1A, Sspon.02G0012280-1A, Sspon.01G0011120-2B, Sspon.05G0019120-4D, Sspon.03G0043760-1C,
Sspon.01G0017360-2B, Sspon.06G0031920-2D, Sspon.02G0013880-2B, Sspon.01G0021230-2B, Sspon.01G0041510-1B, Sspon.01G0015590-1A, Sspon.04G0015640-4D, Sspon.03G0016520-2B, Sspon.03G0004080-1A, Sspon.01G0000960-3D, Sspon.03G0047060-1D, Sspon.02G0007660-3D, Sspon.04G0011240-1P, Sspon.07G0003960-3D, Sspon.01G0039500-3D, Sspon.01G0011140-2B, Sspon.01G0005110-2B, Sspon.02G0020370-2B, Sspon.04G0005030-3D, Sspon.01G0000960-1T, Sspon.05G0013840-2C, Sspon.02G0022970-2B, Sspon.02G0012920-2D, Sspon.07G0020530-2B, Sspon.03G0016240-2B,
Sspon.01G0014520-2C, Sspon.01G0033780-3D, Sspon.01G0037490-1P, Sspon.03G0016900-1A, Sspon.06G0003790-4D, Sspon.07G0020530-1A, Sspon.01G0037100-1B, Sspon.07G0007830-2C, Sspon.01G0011580-1A, Sspon.05G0004970-3C, Sspon.05G0028680-3D, Sspon.01G0011580-2B, Sspon.05G0019120-2B, Sspon.07G0025290-3D, Sspon.01G0015500-1P, Sspon.07G0001800-3C, Sspon.05G0016270-1A, Sspon.06G0031920-1C, Sspon.03G0005630-4D, Sspon.04G0010180-1P, Sspon.05G0006850-2B, Sspon.05G0009950-1A, Sspon.01G0005110-3D, Sspon.04G0022010-1P, Sspon.02G0013880-4D,
Sspon.05G0016270-3D, Sspon.01G0040310-2C, Sspon.06G0025210-1B, Sspon.02G0023010-3C, Sspon.08G0025910-1P, Sspon.01G0015500-1A, Sspon.07G0020070-2B, Sspon.06G0003790-1P, Sspon.01G0000960-1A, Sspon.03G0004100-3C, Sspon.05G0012430-1A, Sspon.03G0014870-3D, Sspon.05G0012430-4D, Sspon.06G0032410-1C, Sspon.03G0006670-1A, Sspon.06G0025200-1B, Sspon.02G0059380-1D, Sspon.04G0028660-2D, Sspon.07G0001800-2B, Sspon.01G0040310-1B, Sspon.03G0007270-2D, Sspon.02G0040770-1B, Sspon.05G0009950-2B, Sspon.01G0011580-3D, Sspon.03G0004750-1A,
Sspon.08G0000370-1A, Sspon.03G0008070-1A, Sspon.02G0022970-1P, Sspon.03G0001710-1A, Sspon.07G0020470-1A, Sspon.03G0005630-1A, Sspon.04G0022010-2P, Sspon.05G0015330-1A, Sspon.05G0016070-4D, Sspon.05G0006060-1A, Sspon.08G0025910-1C, Sspon.05G0009950-3C, Sspon.03G0046470-1D, Sspon.04G0013480-3D, Sspon.03G0021100-3D, Sspon.02G0012990-3D, Sspon.05G0019120-1A, Sspon.02G0001930-3C, Sspon.04G0011240-1A, Sspon.07G0025030-1B, Sspon.06G0014640-1P, Sspon.01G0011550-1A, Sspon.02G0019780-2B, Sspon.03G0005630-2B, Sspon.08G0028470-1D,
Sspon.02G0019780-1A, Sspon.08G0012710-2C, Sspon.02G0030910-3C, Sspon.07G0004980-4D, Sspon.01G0006590-2B, Sspon.02G0050060-1C, Sspon.02G0013880-3C, Sspon.07G0004980-2B, Sspon.05G0016260-1A, Sspon.01G0040310-1P, Sspon.02G0053630-1C, Sspon.06G0019040-1A, Sspon.01G0009600-2D, Sspon.07G0001190-2C, Sspon.05G0019120-3C, Sspon.08G0002000-1A, Sspon.04G0020460-1A, Sspon.03G0006670-3D, Sspon.07G0024860-3D, Sspon.07G0013280-3C, Sspon.03G0028810-1B, Sspon.07G0003430-2D, Sspon.03G0021100-1T, Sspon.05G0006850-1A, Sspon.07G0013280-2B,
Sspon.02G0033290-1B, Sspon.05G0004970-1A, Sspon.06G0017450-1A, Sspon.02G0009280-1A, Sspon.01G0037100-3D, Sspon.02G0013010-1A, Sspon.01G0021240-2B, Sspon.05G0012370-1T, Sspon.07G0023440-1B, Sspon.01G0015500-2B, Sspon.05G0006850-4D, Sspon.04G0004420-1A, Sspon.02G0020370-3C, Sspon.05G0033170-1P, Sspon.07G0001800-1P, Sspon.02G0012910-3D, Sspon.01G0011130-2B, Sspon.02G0000570-1A, Sspon.07G0020530-3C, Sspon.01G0009120-1A, Sspon.05G0033630-1C, Sspon.07G0001190-3D, Sspon.07G0004980-1A, Sspon.01G0003440-2C, Sspon.06G0014640-4D,
Sspon.02G0013020-1A, Sspon.02G0042810-3D, Sspon.06G0005990-1A, Sspon.02G0013000-1A, Sspon.06G0004490-1A, Sspon.03G0004640-2C, Sspon.01G0015610-3C, Sspon.02G0042810-1B, Sspon.03G0028810-1T, Sspon.01G0045330-2C, Sspon.02G0040770-2C, Sspon.01G0017360-3C, Sspon.01G0039500-1P, Sspon.01G0008260-1A, Sspon.01G0006590-4D, Sspon.02G0012990-2B, Sspon.03G0031000-1B, Sspon.04G0001280-3D, Sspon.04G0011240-4D, Sspon.01G0015590-3D, Sspon.01G0009600-1P, Sspon.05G0015330-3D, Sspon.01G0045330-1B, Sspon.02G0023100-1A, Sspon.08G0002230-1P,
Sspon.08G0010970-2B, Sspon.03G0014870-1A, Sspon.08G0025910-2D, Sspon.01G0006590-1T, Sspon.02G0045320-2C, Sspon.03G0016240-1A, Sspon.02G0030910-2B, Sspon.02G0007660-1A, Sspon.07G0007840-2B, Sspon.05G0016070-2B, Sspon.06G0003790-3C, Sspon.01G0011580-1T, Sspon.01G0021230-1A, Sspon.01G0037100-2C, Sspon.04G0006800-2B, Sspon.01G0037490-2C, Sspon.05G0028910-1B, Sspon.01G0011140-3C, Sspon.05G0005060-1A, Sspon.03G0034850-2D, Sspon.03G0021100-1P, Sspon.06G0027760-2C, Sspon.07G0037930-1D, Sspon.04G0010180-2B, Sspon.05G0012430-3C,
Sspon.08G0010970-1A, Sspon.05G0004970-2B, Sspon.03G0014870-2C, Sspon.03G0005800-1A, Sspon.04G0003710-2D, Sspon.04G0022010-4P, Sspon.01G0015610-2B, Sspon.05G0016260-2B, Sspon.07G0000320-1A, Sspon.01G0017360-4D, Sspon.07G0022520-1B, Sspon.05G0028300-1B, Sspon.06G0004490-2B, Sspon.01G0011130-1A, Sspon.04G0013480-1A, Sspon.06G0019040-2B, Sspon.02G0045320-1B, Sspon.05G0006850-3C, Sspon.03G0014880-1A, Sspon.02G0001930-2B, Sspon.07G0001220-1A, Sspon.01G0061210-1D, Sspon.05G0005060-2B, Sspon.01G0013710-2B, Sspon.03G0016880-2C,
Sspon.02G0012980-1A, Sspon.08G0002000-3D, Sspon.05G0012370-3C, Sspon.06G0003790-2B, Sspon.08G0025910-1T, Sspon.03G0034850-1B, Sspon.05G0013840-3D, Sspon.01G0011120-1A, Sspon.04G0006800-3C, Sspon.06G0014640-1A, Sspon.01G0028620-3D, Sspon.08G0010970-3C, Sspon.08G0000370-2P, Sspon.01G0013710-1A, Sspon.05G0016270-2B, Sspon.01G0021240-3D, Sspon.02G0012280-1P, Sspon.07G0007830-1A, Sspon.04G0036590-1D, Sspon.01G0012760-1A

Aspartic-type peptidase activities (262):
Sspon.01G0004730-1A, Sspon.01G0004730-2C, Sspon.01G0004730-3D, Sspon.01G0008410-1A, Sspon.01G0008410-1P, Sspon.01G0008410-2D, Sspon.01G0008420-1A, Sspon.01G0008420-1P, Sspon.01G0008420-2D, Sspon.01G0008660-1A, Sspon.01G0015640-1A, Sspon.01G0015640-1P, Sspon.01G0015640-2D, Sspon.01G0051770-1C, Sspon.01G0051770-1P, Sspon.01G0051770-2D, Sspon.01G0058280-1D, Sspon.02G0001850-1A, Sspon.02G0001850-1P, Sspon.02G0001850-2B, Sspon.02G0001850-3C, Sspon.02G0006330-1A, Sspon.02G0006330-2C, Sspon.02G0006330-3D, Sspon.02G0006350-1A,
Sspon.02G0006350-3D, Sspon.02G0006370-2C, Sspon.02G0006380-1A, Sspon.02G0006380-2D, Sspon.02G0006390-1A, Sspon.02G0006390-1P, Sspon.02G0006390-2B, Sspon.02G0006390-2P, Sspon.02G0006390-3C, Sspon.02G0006390-4D, Sspon.02G0008930-1A, Sspon.02G0008930-2B, Sspon.02G0008930-3D, Sspon.02G0012000-1A, Sspon.02G0012000-2B, Sspon.02G0012000-3C, Sspon.02G0012000-4D, Sspon.02G0012030-1A, Sspon.02G0012030-2B, Sspon.02G0012030-3C, Sspon.02G0012030-4D, Sspon.02G0013530-1A, Sspon.02G0013530-2B, Sspon.02G0013530-3C, Sspon.02G0013530-4D,
Sspon.02G0014490-1A, Sspon.02G0014490-2B, Sspon.02G0014490-3D, Sspon.02G0025950-1A, Sspon.02G0025950-2D, Sspon.02G0032010-1A, Sspon.02G0032020-1A, Sspon.02G0032020-1P, Sspon.02G0032020-2B, Sspon.02G0032020-3C, Sspon.02G0032020-4D, Sspon.02G0032030-1A, Sspon.02G0032040-1A, Sspon.02G0034190-2C, Sspon.02G0036040-1B, Sspon.02G0036040-2D, Sspon.02G0044670-1B, Sspon.02G0044670-2C, Sspon.02G0044870-1B, Sspon.02G0044870-2C, Sspon.02G0044870-3D, Sspon.02G0045760-1B, Sspon.02G0045760-2D, Sspon.02G0054590-1C, Sspon.02G0054590-1P,
Sspon.02G0054590-2D, Sspon.02G0054590-2P, Sspon.02G0055800-1D, Sspon.03G0002840-1A, Sspon.03G0002840-2B, Sspon.03G0005380-1A, Sspon.03G0005380-1P, Sspon.03G0005380-2B, Sspon.03G0005380-2P, Sspon.03G0005380-3C, Sspon.03G0005380-4D, Sspon.03G0006010-1A, Sspon.03G0007590-1A, Sspon.03G0007590-2B, Sspon.03G0007590-3D, Sspon.03G0008990-1A, Sspon.03G0008990-1P, Sspon.03G0008990-2B, Sspon.03G0008990-3C, Sspon.03G0008990-4D, Sspon.03G0009670-1A, Sspon.03G0009670-1P, Sspon.03G0009670-2C, Sspon.03G0009670-2P, Sspon.03G0009670-3D,
Sspon.03G0010640-1A, Sspon.03G0010640-3C, Sspon.03G0012450-1A, Sspon.03G0012450-1P, Sspon.03G0012450-2B, Sspon.03G0015960-1A, Sspon.03G0015960-2B, Sspon.03G0015960-3C, Sspon.03G0015960-4D, Sspon.03G0020240-1A, Sspon.03G0020240-2C, Sspon.03G0020240-3D, Sspon.03G0026330-1B, Sspon.03G0026330-1P, Sspon.03G0026330-2C, Sspon.03G0027140-1B, Sspon.03G0027150-1B, Sspon.03G0027150-2C, Sspon.03G0027190-1B, Sspon.03G0027190-2C, Sspon.03G0027200-1B, Sspon.03G0030260-1B, Sspon.03G0030260-2C, Sspon.03G0032290-1B, Sspon.03G0032290-2C,
Sspon.03G0032290-3D, Sspon.03G0033060-1B, Sspon.03G0033060-2C, Sspon.04G0003200-1A, Sspon.04G0003200-2B, Sspon.04G0003200-3C, Sspon.04G0003200-4D, Sspon.04G0004310-1A, Sspon.04G0004310-1P, Sspon.04G0004310-2C, Sspon.04G0004310-3D, Sspon.04G0004530-1A, Sspon.04G0004530-1P, Sspon.04G0004530-2D, Sspon.04G0004750-1A, Sspon.04G0004750-2B, Sspon.04G0004750-3C, Sspon.04G0004750-4D, Sspon.04G0004780-1A, Sspon.04G0004780-2B, Sspon.04G0004780-3C, Sspon.04G0004780-4D, Sspon.04G0004790-1A, Sspon.04G0004790-2B, Sspon.04G0004790-3C,
Sspon.04G0012340-1A, Sspon.04G0012340-2D, Sspon.04G0020430-1A, Sspon.04G0020430-2B, Sspon.04G0029800-1B, Sspon.04G0029800-2C, Sspon.04G0037960-1D, Sspon.05G0000280-1A, Sspon.05G0000280-2C, Sspon.05G0010400-1A, Sspon.05G0010400-2C, Sspon.05G0010410-1A, Sspon.05G0010410-2D, Sspon.05G0016420-1A, Sspon.05G0016420-2B, Sspon.05G0016420-3C, Sspon.05G0016420-4D, Sspon.05G0016430-1A, Sspon.05G0017910-1A, Sspon.05G0017910-1P, Sspon.05G0017910-2C, Sspon.05G0017910-3D, Sspon.05G0017920-1A, Sspon.05G0017920-1P, Sspon.05G0017920-2B,
Sspon.05G0017920-3C, Sspon.05G0024310-1B, Sspon.05G0024310-2C, Sspon.05G0027140-1B, Sspon.05G0027140-2C, Sspon.05G0027140-3D, Sspon.05G0029200-2C, Sspon.05G0029210-1B, Sspon.06G0003470-2B, Sspon.06G0003470-3D, Sspon.06G0006910-1A, Sspon.06G0006910-2C, Sspon.06G0006910-3D, Sspon.06G0008030-1A, Sspon.06G0008030-2C, Sspon.06G0019420-1B, Sspon.06G0019420-2C, Sspon.06G0035340-1D, Sspon.06G0035350-1D, Sspon.06G0035360-1D, Sspon.07G0000440-1A, Sspon.07G0000440-2B, Sspon.07G0000440-3C, Sspon.07G0002510-1A, Sspon.07G0002520-2B,
Sspon.07G0008290-1T, Sspon.07G0008290-2B, Sspon.07G0008290-3C, Sspon.07G0008290-4D, Sspon.07G0012460-1A, Sspon.07G0012460-2D, Sspon.07G0013790-1A, Sspon.07G0013790-2B, Sspon.07G0013790-3C, Sspon.07G0013790-4D, Sspon.07G0013800-2B, Sspon.07G0021630-1B, Sspon.07G0022790-1B, Sspon.07G0022790-2C, Sspon.07G0022790-3D, Sspon.07G0025020-1B, Sspon.07G0025740-1B, Sspon.07G0025740-2D, Sspon.08G0001120-1A, Sspon.08G0001120-1P, Sspon.08G0001120-2B, Sspon.08G0001120-3C, Sspon.08G0001120-4D, Sspon.08G0005960-1A, Sspon.08G0005960-2C,
Sspon.08G0005960-3D, Sspon.08G0009160-1A, Sspon.08G0009160-2B, Sspon.08G0009160-3D, Sspon.08G0009170-1A, Sspon.08G0009170-2D, Sspon.08G0009180-1A, Sspon.08G0009180-2C, Sspon.08G0009180-3D, Sspon.08G0009210-1A, Sspon.08G0009210-2B, Sspon.08G0009210-3C, Sspon.08G0009270-1A, Sspon.08G0009270-2C, Sspon.08G0009270-3D, Sspon.08G0009290-1A, Sspon.08G0009290-2D, Sspon.08G0009300-1A, Sspon.08G0009300-1T, Sspon.08G0009300-2B, Sspon.08G0010170-1A, Sspon.08G0010170-2B, Sspon.08G0010170-3D, Sspon.08G0011470-1A, Sspon.08G0016350-1A,
Sspon.08G0016350-2B, Sspon.08G0016350-3D, Sspon.08G0016780-1A, Sspon.08G0016830-1A, Sspon.08G0016830-2B, Sspon.08G0017010-1A, Sspon.08G0017010-1P, Sspon.08G0017010-2B, Sspon.08G0021240-1B, Sspon.08G0021240-2D, Sspon.08G0023570-1B, Sspon.08G0030590-1D

Threonine-type peptidase activities (6):
Sspon.03G0020510-1A Sspon.03G0020510-2B Sspon.03G0020510-3C Sspon.05G0025460-1B Sspon.05G0025460-2C Sspon.03G0020510-4D

Metallopeptidase activities (181):
Sspon.01G0012410-1A, Sspon.01G0012410-2B, Sspon.01G0021050-1A, Sspon.01G0026310-1A, Sspon.01G0029920-1A, Sspon.01G0029920-2D, Sspon.01G0031190-1A, Sspon.01G0031190-1P, Sspon.01G0031190-2D, Sspon.01G0032000-1A, Sspon.01G0032000-1P, Sspon.01G0032000-2B, Sspon.01G0032000-3D, Sspon.01G0038160-1B, Sspon.01G0044430-1B, Sspon.01G0058430-1D, Sspon.01G0062210-1D, Sspon.02G0004760-1A, Sspon.02G0004760-2B, Sspon.02G0006810-1A, Sspon.02G0006810-2C, Sspon.02G0006810-3D, Sspon.02G0020490-2C, Sspon.02G0021300-1A, Sspon.02G0021300-1P,
Sspon.02G0021300-2B, Sspon.02G0021300-3C, Sspon.02G0021340-1A, Sspon.02G0021340-4D, Sspon.02G0021350-1A, Sspon.02G0021350-2B, Sspon.02G0021350-3C, Sspon.02G0030340-1A, Sspon.02G0030340-2D, Sspon.02G0057580-1D, Sspon.03G0002870-1A, Sspon.03G0002870-1P, Sspon.03G0002870-2B, Sspon.03G0002870-3C, Sspon.03G0002890-1A, Sspon.03G0002890-2B, Sspon.03G0004610-1A, Sspon.03G0004610-1P, Sspon.03G0004610-2B, Sspon.03G0004610-3D, Sspon.03G0006750-1A, Sspon.03G0006750-2B, Sspon.03G0006810-1A, Sspon.03G0011220-1A, Sspon.03G0011220-2B,
Sspon.03G0011220-3C, Sspon.03G0012830-1A, Sspon.03G0012830-1P, Sspon.03G0012830-2B, Sspon.03G0012830-2P, Sspon.03G0013200-1A, Sspon.03G0013200-2B, Sspon.03G0013250-1A, Sspon.03G0013250-2B, Sspon.03G0013250-3C, Sspon.03G0017990-1A, Sspon.03G0017990-2C, Sspon.03G0018000-2B, Sspon.03G0025790-1B, Sspon.03G0025790-1P, Sspon.03G0025790-2C, Sspon.03G0025800-1B, Sspon.03G0025800-2C, Sspon.03G0028660-1B, Sspon.03G0028660-1P, Sspon.03G0028660-3D, Sspon.03G0041130-1C, Sspon.03G0041130-2D, Sspon.04G0001610-1A, Sspon.04G0001610-1T,
Sspon.04G0001610-2C, Sspon.04G0001610-3D, Sspon.04G0002780-3C, Sspon.04G0002790-1A, Sspon.04G0002790-2C, Sspon.04G0004060-1A, Sspon.04G0004060-1P, Sspon.04G0004060-2B, Sspon.04G0004060-3C, Sspon.04G0009650-1A, Sspon.04G0011910-1A, Sspon.04G0011910-2D, Sspon.04G0015030-1A, Sspon.04G0015030-2B, Sspon.04G0015030-3C, Sspon.04G0015030-4D, Sspon.04G0021470-1B, Sspon.04G0021470-1P, Sspon.04G0021470-1T, Sspon.04G0021470-2D, Sspon.04G0021470-2P, Sspon.04G0021470-3P, Sspon.04G0022580-1B, Sspon.04G0022580-1T, Sspon.04G0022580-2C,
Sspon.04G0022580-3D, Sspon.04G0023600-1B, Sspon.04G0023600-2D, Sspon.04G0024090-1B, Sspon.04G0024090-2D, Sspon.04G0025040-1B, Sspon.04G0025040-1P, Sspon.04G0028100-1B, Sspon.04G0028100-2C, Sspon.04G0029700-1B, Sspon.04G0029700-2D, Sspon.04G0037150-1D, Sspon.05G0006940-1A, Sspon.05G0031050-1C, Sspon.05G0031050-1P, Sspon.05G0031050-2D, Sspon.05G0031050-2P, Sspon.06G0000200-1P, Sspon.06G0000200-2D, Sspon.06G0000200-2P, Sspon.06G0001890-1A, Sspon.06G0001890-2B, Sspon.06G0003450-1A, Sspon.06G0003450-2B, Sspon.06G0003450-3C,
Sspon.06G0003450-4D, Sspon.06G0009130-1A, Sspon.06G0009130-2B, Sspon.06G0009130-3C, Sspon.06G0009130-4D, Sspon.06G0021820-1B, Sspon.06G0021820-1P, Sspon.06G0021820-2C, Sspon.06G0021820-3D, Sspon.06G0029500-1C, Sspon.06G0030720-1C, Sspon.06G0030720-2D, Sspon.06G0031680-1C, Sspon.07G0000160-1A, Sspon.07G0000160-1T, Sspon.07G0000160-2B, Sspon.07G0000160-3D, Sspon.07G0005330-1A, Sspon.07G0005330-2B, Sspon.07G0020010-1A, Sspon.07G0020010-2B, Sspon.07G0020010-3C, Sspon.07G0020010-4D, Sspon.07G0023300-1B, Sspon.07G0023300-1P,
Sspon.07G0023300-2C, Sspon.07G0023300-3D, Sspon.08G0000020-1A, Sspon.08G0000050-1A, Sspon.08G0000050-1P, Sspon.08G0000050-2B, Sspon.08G0000050-3C, Sspon.08G0000880-1A, Sspon.08G0000880-3C, Sspon.08G0000880-4D, Sspon.08G0003000-1A, Sspon.08G0003000-2B, Sspon.08G0003000-3D, Sspon.08G0003350-3C, Sspon.08G0003350-4D, Sspon.08G0010880-1A, Sspon.08G0010880-2B, Sspon.08G0010880-3D, Sspon.08G0011150-1A, Sspon.08G0011150-2B, Sspon.08G0011150-3C, Sspon.08G0011150-4D, Sspon.08G0015370-1A, Sspon.08G0015370-1P, Sspon.08G0015370-2B,
Sspon.08G0015370-3D, Sspon.08G0017080-1A, Sspon.08G0017080-2D, Sspon.08G0020920-1B, Sspon.08G0020920-2C, Sspon.08G0030360-1D

Protease inhibitor activities (165):
Sspon.01G0023340-1A, Sspon.01G0023340-1P, Sspon.01G0023340-1T, Sspon.01G0023340-2B, Sspon.01G0023340-2P, Sspon.01G0023340-3C, Sspon.01G0023340-4D, Sspon.01G0023350-1A, Sspon.01G0023350-2C, Sspon.01G0029640-1A, Sspon.01G0029640-1P, Sspon.01G0029640-2D, Sspon.01G0029680-1A, Sspon.01G0029680-2B, Sspon.01G0029680-3D, Sspon.01G0029690-1A, Sspon.01G0031420-1A, Sspon.01G0031420-2D, Sspon.01G0033960-1A, Sspon.01G0033970-1A, Sspon.01G0033970-2C, Sspon.01G0033970-3D, Sspon.01G0033980-1A, Sspon.01G0040760-1B, Sspon.01G0040760-2C,
Sspon.01G0040770-1B, Sspon.01G0040770-2C, Sspon.01G0040780-1B, Sspon.01G0040780-2C, Sspon.01G0040780-3D, Sspon.03G0004220-1A, Sspon.03G0004220-1T, Sspon.03G0004220-2B, Sspon.03G0004220-3C, Sspon.03G0004220-4D, Sspon.03G0016940-1A, Sspon.03G0016940-2B, Sspon.03G0016940-3C, Sspon.03G0016940-4D, Sspon.03G0027570-1B, Sspon.03G0027580-1B, Sspon.03G0028230-1B, Sspon.03G0028290-1B, Sspon.03G0028290-1P, Sspon.03G0028290-2C, Sspon.03G0028820-1B, Sspon.03G0032790-1B, Sspon.03G0032790-1P, Sspon.03G0032790-2D, Sspon.03G0034930-1B,
Sspon.03G0034930-2C, Sspon.03G0034930-3D, Sspon.03G0037790-1C, Sspon.04G0000700-3C, Sspon.04G0019680-1A, Sspon.04G0019680-1P, Sspon.04G0019680-2C, Sspon.04G0019680-2P, Sspon.04G0019680-3D, Sspon.04G0019700-1A, Sspon.04G0019700-2B, Sspon.04G0019710-1A, Sspon.04G0019710-2D, Sspon.04G0019720-2C, Sspon.04G0019720-3D, Sspon.04G0019730-2B, Sspon.04G0019740-1A, Sspon.04G0019750-1A, Sspon.04G0019750-1P, Sspon.04G0019750-2B, Sspon.04G0019760-1A, Sspon.04G0019760-2B, Sspon.04G0029500-1B, Sspon.04G0029510-1B, Sspon.04G0029510-2C,
Sspon.04G0029600-1B, Sspon.04G0029600-1P, Sspon.04G0029600-2C, Sspon.04G0029600-2P, Sspon.04G0029600-3D, Sspon.05G0006400-1A, Sspon.05G0006400-2D, Sspon.05G0006800-2C, Sspon.05G0006800-3D, Sspon.05G0016730-1A, Sspon.05G0016730-2B, Sspon.05G0016730-3C, Sspon.05G0016730-4D, Sspon.05G0025080-1B, Sspon.05G0025080-2D, Sspon.05G0028340-1B, Sspon.05G0028340-1P, Sspon.05G0028340-2C, Sspon.05G0028340-3D, Sspon.05G0028370-1B, Sspon.05G0028370-2C, Sspon.05G0034670-1C, Sspon.05G0034670-2D, Sspon.05G0034780-1C, Sspon.06G0003760-1A,
Sspon.06G0003760-2B, Sspon.06G0003760-3C, Sspon.06G0003760-4D, Sspon.06G0007910-1A, Sspon.06G0015920-1A, Sspon.06G0015920-1P, Sspon.06G0015920-2B, Sspon.06G0015920-3C, Sspon.06G0017280-1A, Sspon.06G0027370-1B, Sspon.06G0027370-2C, Sspon.06G0027370-3D, Sspon.06G0031390-1C, Sspon.07G0005080-1A, Sspon.07G0005080-1P, Sspon.07G0005080-1T, Sspon.07G0005080-2B, Sspon.07G0005080-2P, Sspon.07G0005080-3C, Sspon.07G0005080-4D, Sspon.07G0008120-1A, Sspon.07G0008120-3C, Sspon.07G0008120-4D, Sspon.07G0010100-1A, Sspon.07G0010100-2C,
Sspon.07G0015710-1A, Sspon.07G0015710-1P, Sspon.07G0015710-2B, Sspon.07G0015710-2P, Sspon.07G0015710-3C, Sspon.07G0015710-3P, Sspon.07G0015710-4D, Sspon.07G0015710-4P, Sspon.07G0015710-5P, Sspon.07G0015710-6P, Sspon.07G0015710-7P, Sspon.07G0015720-1A, Sspon.07G0015730-1A, Sspon.07G0015730-2C, Sspon.07G0015740-1A, Sspon.07G0015750-1A, Sspon.07G0015750-1P, Sspon.07G0015750-2C, Sspon.07G0015750-2P, Sspon.07G0015760-1A, Sspon.07G0015760-1P, Sspon.07G0015760-2C, Sspon.07G0015760-3D, Sspon.07G0015920-1A, Sspon.07G0020210-1A,
Sspon.07G0020210-2C, Sspon.07G0024640-1B, Sspon.07G0024640-2C, Sspon.07G0027730-1B, Sspon.07G0027760-1B, Sspon.07G0027760-2C, Sspon.07G0027770-1B, Sspon.07G0033540-1C, Sspon.07G0033540-1P, Sspon.07G0033540-2D, Sspon.07G0033550-1C, Sspon.07G0033570-1C, Sspon.07G0033580-1C, Sspon.07G0033590-1C, Sspon.08G0029330-1D

MapMan bin: Protein homeostasis > proteolysis
Identifier: 19.4
Parent bin: Protein homeostasis
Child terms with annotated genes: Protein homeostasis > proteolysis > cysteine-type peptidase activities (138); Protein homeostasis > proteolysis > serine-type peptidase activities (445); Protein homeostasis > proteolysis > aspartic-type peptidase activities (262); Protein homeostasis > proteolysis > threonine-type peptidase activities (6); Protein homeostasis > proteolysis > metallopeptidase activities (181); Protein homeostasis > proteolysis > protease inhibitor activities (165)
